Organism: Stenotrophomonas ginsengisoli. Proteins placed by automatic annotation (unreviewed entries).

Sub-pathway: IMP from 5-formamido-1-(5-phospho-D-ribosyl)imidazole-4-carboxamide
Step 1 of 1: IMP cyclohydrolase (EC 3.5.4.10); phosphoribosylaminoimidazolecarboxamide formyltransferase (EC 2.1.2.3). Genes: purH (ABB30_03210, A0A0R0DKW1)
  IMP + H2O = 5-formamido-1-(5-phospho-D-ribosyl)imidazole-4-carboxamide [RHEA:18445]
  (6R)-10-formyltetrahydrofolate + 5-amino-1-(5-phospho-beta-D-ribosyl)imidazole-4-carboxamide = 5-formamido-1-(5-phospho-D-ribosyl)imidazole-4-carboxamide + (6S)-5,6,7,8-tetrahydrofolate [RHEA:22192]

Sub-pathway: N(1)-(5-phospho-D-ribosyl)glycinamide from 5-phospho-alpha-D-ribose 1-diphosphate
Step 1 of 2: amidophosphoribosyltransferase (EC 2.4.2.14). Genes: purF (ABB30_13585, A0A0R0CXP7)
  5-phospho-beta-D-ribosylamine + L-glutamate + diphosphate = 5-phospho-alpha-D-ribose 1-diphosphate + L-glutamine + H2O [RHEA:14905]
Step 2 of 2: phosphoribosylamine--glycine ligase (EC 6.3.4.13). Genes: purD (ABB30_03225, A0A0R0DKL9)
  5-phospho-beta-D-ribosylamine + glycine + ATP = N(1)-(5-phospho-beta-D-ribosyl)glycinamide + ADP + phosphate + H(+) [RHEA:17453]

Sub-pathway: N(2)-formyl-N(1)-(5-phospho-D-ribosyl)glycinamide from N(1)-(5-phospho-D-ribosyl)glycinamide (10-formyl THF route)
Step 1 of 1: phosphoribosylglycinamide formyltransferase 1 (EC 2.1.2.2). Genes: purN (ABB30_02000, A0A0R0DA52)
  N(1)-(5-phospho-beta-D-ribosyl)glycinamide + (6R)-10-formyltetrahydrofolate = N(2)-formyl-N(1)-(5-phospho-beta-D-ribosyl)glycinamide + (6S)-5,6,7,8-tetrahydrofolate + H(+) [RHEA:15053]

Sub-pathway: N(2)-formyl-N(1)-(5-phospho-D-ribosyl)glycinamide from N(1)-(5-phospho-D-ribosyl)glycinamide (formate route)
Step 1 of 1: phosphoribosylglycinamide formyltransferase 2 (EC 6.3.1.21). Genes: purT (ABB30_13760, A0A0R0D7J9)
  N(1)-(5-phospho-beta-D-ribosyl)glycinamide + formate + ATP = N(2)-formyl-N(1)-(5-phospho-beta-D-ribosyl)glycinamide + ADP + phosphate + H(+) [RHEA:24829]

Sub-pathway: 5-amino-1-(5-phospho-D-ribosyl)imidazole from N(2)-formyl-N(1)-(5-phospho-D-ribosyl)glycinamide
Step 1 of 2: phosphoribosylformylglycinamidine synthase (EC 6.3.5.3). Genes: purL (ABB30_00510, A0A0R0DCR1)
  N(2)-formyl-N(1)-(5-phospho-beta-D-ribosyl)glycinamide + L-glutamine + ATP + H2O = 2-formamido-N(1)-(5-O-phospho-beta-D-ribosyl)acetamidine + L-glutamate + ADP + phosphate + H(+) [RHEA:17129]
Step 2 of 2: phosphoribosylformylglycinamidine cyclo-ligase (EC 6.3.3.1). Genes: purM (ABB30_02010, A0A0R0DM58)
  2-formamido-N(1)-(5-O-phospho-beta-D-ribosyl)acetamidine + ATP = 5-amino-1-(5-phospho-beta-D-ribosyl)imidazole + ADP + phosphate + H(+) [RHEA:23032]

Sub-pathway: 5-amino-1-(5-phospho-D-ribosyl)imidazole-4-carboxylate from 5-amino-1-(5-phospho-D-ribosyl)imidazole (N5-CAIR route)
Step 1 of 2: 5-(carboxyamino)imidazole ribonucleotide synthase (EC 6.3.4.18). Genes: purK (ABB30_10395, A0A0R0D3W4)
  5-amino-1-(5-phospho-beta-D-ribosyl)imidazole + hydrogencarbonate + ATP = 5-carboxyamino-1-(5-phospho-D-ribosyl)imidazole + ADP + phosphate + 2 H(+) [RHEA:19317]
Step 2 of 2: 5-(carboxyamino)imidazole ribonucleotide mutase (EC 5.4.99.18). Genes: purE (ABB30_10400, A0A0R0D259)
  5-carboxyamino-1-(5-phospho-D-ribosyl)imidazole + H(+) = 5-amino-1-(5-phospho-D-ribosyl)imidazole-4-carboxylate [RHEA:13193]

Sub-pathway: 5-amino-1-(5-phospho-D-ribosyl)imidazole-4-carboxamide from 5-amino-1-(5-phospho-D-ribosyl)imidazole-4-carboxylate
Step 1 of 2: phosphoribosylaminoimidazolesuccinocarboxamide synthase (EC 6.3.2.6). Genes: purC (ABB30_09715, A0A0R0D3A8)
  5-amino-1-(5-phospho-D-ribosyl)imidazole-4-carboxylate + L-aspartate + ATP = (2S)-2-[5-amino-1-(5-phospho-beta-D-ribosyl)imidazole-4-carboxamido]succinate + ADP + phosphate + 2 H(+) [RHEA:22628]
Step 2 of 2: adenylosuccinate lyase (EC 4.3.2.2). Genes: ABB30_10030 (A0A0R0DD02)
  (2S)-2-[5-amino-1-(5-phospho-beta-D-ribosyl)imidazole-4-carboxamido]succinate = 5-amino-1-(5-phospho-beta-D-ribosyl)imidazole-4-carboxamide + fumarate [RHEA:23920]
  N(6)-(1,2-dicarboxyethyl)-AMP = fumarate + AMP [RHEA:16853]

Sub-pathway: formate from 10-formyl-5,6,7,8-tetrahydrofolate
Step 1 of 1: formyltetrahydrofolate deformylase (EC 3.5.1.10). Genes: purU (ABB30_06095, A0A0R0DIK4)
  (6R)-10-formyltetrahydrofolate + H2O = (6S)-5,6,7,8-tetrahydrofolate + formate + H(+) [RHEA:19833]

Pathway: IMP biosynthesis via de novo pathway (purine metabolism) in Stenotrophomonas ginsengisoli.
